Organism: Rattus norvegicus (translated from human by orthology)

Regulation collected from pathway and interaction resources:
1. A0A0G2JSI8 regulates transcription of [this gene product] [HTRIdb; PMID 20610535]
2. A6HC66 regulates transcription of [this gene product] [HTRIdb; PMID 19828020]
3. E2f4 regulates transcription of [this gene product] [HTRIdb; PMID 17531812]
4. Binding partners, no direction known: Fbxo24 [HINT, IntAct, Lit-BM-17; PMID 33961781, 25036637]

Target: Nudcd2
Identifier: Q5M823
Protein name: NudC domain-containing protein 2